D-ribose degradation in Eremomyces bilateralis CBS 781.70

Class: Carbohydrate metabolism. Proteins placed by automatic annotation (unreviewed entries).

Sub-pathway: D-ribose 5-phosphate from beta-D-ribopyranose
Step 2 of 2: ribokinase (EC 2.7.1.15). Genes: P152DRAFT_458744 (A0A6G1G307)
  D-ribose + ATP = D-ribose 5-phosphate + ADP + H(+) [RHEA:13697]
